# RNA processing > RNA modification > mRNA polyadenylation > Cleavage and Polyadenylation Specificity Factor (CPSF) complex > nuclease component CPSF73-I

Organism: Manihot esculenta
Source: MapMan bin assignment (MapMan store resource 540)

Genes assigned to this bin (1):
- LOC110624826 (cleavage and polyadenylation specificity factor subunit 3-I)

Identifier: 16.2.2.2.3
Parent bin: RNA processing > RNA modification > mRNA polyadenylation > Cleavage and Polyadenylation Specificity Factor (CPSF) complex
